Organism: Pikeienuella piscinae RR4-56, genome GCF_011044155.1 (Alphaproteobacteria); 11 of 11 orthologous groups of one pathway present.

- IlvA, Threonine deaminase (COG1171; EC 4.3.1.19): G5B40_RS06295 (WP_165096432.1, 296 aa), G5B40_RS08330 (WP_165097400.1, 333 aa), G5B40_RS08460 (WP_165097467.1, 312 aa), G5B40_RS09555 (WP_165097893.1, 393 aa), G5B40_RS17900 (WP_165101539.1, 330 aa), G5B40_RS18755 (WP_165101958.1, 325 aa)
- IlvB, Acetolactate synthase large subunit (COG0028; EC 2.2.1.6): G5B40_RS02440 (WP_165094559.1, 570 aa), G5B40_RS07110 (WP_165096832.1, 584 aa), G5B40_RS09260 (WP_246209783.1, 580 aa), G5B40_RS09575 (WP_165097902.1, 587 aa), G5B40_RS09730 (WP_165097972.1, 538 aa), G5B40_RS11460 (WP_246209481.1, 636 aa), G5B40_RS12105 (WP_165098964.1, 546 aa), G5B40_RS13215 (WP_165099441.1, 514 aa), G5B40_RS13950 (WP_165099757.1, 575 aa), G5B40_RS16530 (WP_165100829.1, 550 aa), G5B40_RS17200 (WP_165101176.1, 535 aa), G5B40_RS18175 (WP_165101689.1, 592 aa), G5B40_RS18855 (WP_165102043.1, 541 aa)
- IlvH, Acetolactate synthase small subunit (COG0440; EC 2.2.1.6): G5B40_RS07105 (WP_165096829.1, 186 aa)
- IlvC, Ketol-acid reductoisomerase (COG0059; EC 1.1.1.86): G5B40_RS05500 (WP_165096040.1, 340 aa)
- IlvD, Dihydroxyacid dehydratase (COG0129; EC 4.2.1.9): G5B40_RS10030 (WP_281350580.1, 570 aa), G5B40_RS13975 (WP_165099766.1, 624 aa), G5B40_RS15970 (WP_165100544.1, 576 aa), G5B40_RS17300 (WP_165101230.1, 571 aa)
- LeuA, Isopropylmalate synthase (COG0119; EC 2.3.3.13): G5B40_RS01880 (WP_165094350.1, 536 aa), G5B40_RS01900 (WP_165094359.1, 538 aa), G5B40_RS02770 (WP_165094697.1, 312 aa), G5B40_RS05450 (WP_165096017.1, 316 aa), G5B40_RS18475 (WP_165101815.1, 299 aa)
- LeuC, 3-isopropylmalate dehydratase large subunit (COG0065; EC 4.2.1.33): G5B40_RS08120 (WP_165097322.1, 469 aa)
- LeuD, 3-isopropylmalate dehydratase small subunit (COG0066; EC 4.2.1.33): G5B40_RS08100 (WP_165097313.1, 204 aa)
- IlvE, Branched-chain amino acid aminotransferase (COG0115; EC 2.6.1.42): G5B40_RS07570 (WP_165097067.1, 311 aa), G5B40_RS08630 (WP_165097542.1, 301 aa), G5B40_RS09340 (WP_165097825.1, 307 aa), G5B40_RS13315 (WP_165099485.1, 292 aa), G5B40_RS13995 (WP_165099774.1, 283 aa), G5B40_RS17710 (WP_165101447.1, 285 aa)
- AspB, Alanine aminotransferase (COG0436; EC 2.6.1.2): G5B40_RS00390 (WP_165093650.1, 394 aa), G5B40_RS01995 (WP_165094391.1, 393 aa), G5B40_RS03380 (WP_165094987.1, 395 aa), G5B40_RS04005 (WP_165095307.1, 400 aa), G5B40_RS06250 (WP_165096410.1, 400 aa), G5B40_RS07735 (WP_165097149.1, 386 aa), G5B40_RS12820 (WP_165099270.1, 397 aa), G5B40_RS15570 (WP_165100380.1, 551 aa), G5B40_RS16265 (WP_165100694.1, 406 aa), G5B40_RS19485 (WP_165102356.1, 407 aa)
- TyrB, Aromatic amino acid transferase (COG1448; EC 2.6.1.57): G5B40_RS13150 (WP_165099417.1, 394 aa)

Pathway or system: Isoleucine, leucine, valine biosynthesis.
